Pathway: Arginine and proline metabolism - Theileria annulata
KEGG pathway tan00330
Organism: Theileria annulata (Eukaryotes > Protists > Alveolates > Apicomplexans)
Genes are placed on KEGG's reference pathway by orthology. The organism may not use every step.
Class: Metabolism > Amino acid metabolism

[Reactions]
* L-erythro-4-Hydroxyglutamate => (4R)-4-Hydroxy-2-oxoglutarate. L-erythro-4-Hydroxyglutamate + 2-Oxoglutarate <=> (4R)-4-Hydroxy-2-oxoglutarate + L-Glutamate (R05052, EC 2.6.1.1). Catalysed by aspartate aminotransferase, cytoplasmic: TA12970.

[Other genes on the map]
* TA04445: hypothetical protein, conserved
